Aminoacyl-tRNA biosynthesis in Frankia sp. (strain EAN1pec)
Subsystem of Path2Models BMID000000140588, a genome-scale metabolic model of Frankia sp. (strain EAN1pec). It holds 27 reactions and 60 genes.
The model assigns no subsystems; reactions are grouped by the KEGG pathway of their KEGG reaction, so a group may be only a fragment of its pathway. Arrows are two-way because the pipeline did not curate directions.

reaction | equation | compartment | EC | gene rule | PMID
MNXR55909_i: selenophosphate:L-seryl-tRNASec selenium transferase | H(+) + phosphate + L-selenocysteinyl-tRNA(Sec) <-> selenophosphate + L-seryl-tRNA(Sec) | intracellular | 2.9.1.1 | Franean1_6183 or MetaCyc_GHPI_6214_MONOMER | -
MNXR60695_i: L-serine:tRNASec ligase (AMP-forming) | H(+) + ATP + L-serine + tRNA(Sec) <-> diphosphate(3-) + AMP + L-seryl-tRNA(Sec) | intracellular | 6.1.1.11 | Franean1_5133 or Franean1_5753 or MetaCyc_GHPI_5149_MONOMER or MetaCyc_GHPI_5780_MONOMER | -
MNXR48752_i: L-glutamate:tRNA(Glu) ligase (AMP-forming) | ATP + L-glutamate + tRNA(Glu) <-> diphosphate(3-) + AMP + L-glutamyl-tRNA(Glu) | intracellular | 6.1.1.17, 6.1.1.24 | Franean1_1684 or MetaCyc_GHPI_1700_MONOMER | -
MNXR59559_i: Glu-tRNA(Gln):L-glutamine amido-ligase(ADP-forming) | H2O + ATP + L-glutamine zwitterion + L-glutamyl-tRNA(Glu) <-> 2 H(+) + ADP + L-glutamate + Gln-tRNA(Gln) + phosphate | intracellular | 6.3.5.7 | Franean1_0675 or Franean1_1084 or Franean1_1085 or Franean1_1087 or Franean1_3156 or MetaCyc_GHPI_1101_MONOMER or MetaCyc_GHPI_1102_MONOMER or MetaCyc_GHPI_1104_MONOMER | -
MNXR35885_i: L-Glutamine:tRNA(Gln) ligase (AMP-forming) | H(+) + diphosphate(3-) + AMP + Gln-tRNA(Gln) <-> ATP + L-glutamine zwitterion + tRNA(Gln) | intracellular | 6.1.1.18 | - | -
MNXR36000_i: Asp-tRNA(Asn):L-glutamine amido-ligase (ADP-forming) | H2O + ATP + L-glutamine zwitterion + L-aspartyl-tRNA(Asn) <-> 2 H(+) + ADP + L-glutamate + Asn-tRNA(Asn) + phosphate | intracellular | 6.3.5.6 | Franean1_0675 or Franean1_1084 or Franean1_1085 or Franean1_1087 or Franean1_3156 or MetaCyc_GHPI_1101_MONOMER | -
MNXR48605_i: L-Asparagine:tRNA(Asn) ligase (AMP-forming) | H(+) + diphosphate(3-) + AMP + Asn-tRNA(Asn) <-> L-asparagine zwitterion + ATP + tRNA(Asn) | intracellular | 6.1.1.22 | - | -
MNXR48604_i: L-Aspartate:tRNAAsp ligase (AMP-forming) | ATP + L-aspartate(1-) + tRNA(Asn) <-> diphosphate(3-) + AMP + L-aspartyl-tRNA(Asn) | intracellular | 6.1.1.-, 6.1.1.23 | Franean1_1527 or MetaCyc_GHPI_1543_MONOMER | -
MNXR55086_i: L-Aspartate:tRNA(Asp) ligase (AMP-forming) | ATP + L-aspartate(1-) + tRNA(Asp) <-> diphosphate(3-) + AMP + L-aspartyl-tRNA(Asn) | intracellular | 6.1.1.12, 6.1.1.23 | Franean1_5926 or Franean1_1527 or MetaCyc_GHPI_1543_MONOMER or MetaCyc_GHPI_5953_MONOMER | -
MNXR48610_i: L-Isoleucine:tRNA(Ile) ligase (AMP-forming) | H(+) + diphosphate(3-) + AMP + L-isoleucyl-tRNA(Ile) <-> L-isoleucine zwitterion + ATP + tRNA(Ile) | intracellular | 6.1.1.5 | Franean1_5088 or MetaCyc_GHPI_5104_MONOMER | -
MNXR48609_i: L-Histidine:tRNA(His) ligase (AMP-forming) | H(+) + diphosphate(3-) + AMP + L-histidyl-tRNA(His) <-> L-histidine zwitterion + ATP + tRNA(His) | intracellular | 6.1.1.21 | Franean1_1194 or MetaCyc_GHPI_1212_MONOMER | -
MNXR48614_i: L-Phenylalanine:tRNA(Ala) ligase (AMP-forming) | H(+) + diphosphate(3-) + AMP + L-phenylalanyl-tRNA(Phe) <-> ATP + tRNA(Phe) + L-phenylalanine | intracellular | 6.1.1.20 | Franean1_1733 or Franean1_1734 or MetaCyc_GHPI_1749_MONOMER or MetaCyc_GHPI_1750_MONOMER | -
MNXR48603_i: L-Arginine:tRNA(Arg) ligase (AMP-forming) | 2 H(+) + diphosphate(3-) + AMP + Arg-tRNA(Arg) <-> ATP + L-argininium(1+) + tRNA(Arg) | intracellular | 6.1.1.19 | Franean1_1004 or MetaCyc_GHPI_1018_MONOMER | -
MNXR55176_i: L-Cysteine:tRNA(Cys) ligase (AMP-forming) | H(+) + ATP + L-cysteine zwitterion + tRNA(Cys) <-> diphosphate(3-) + AMP + L-cysteinyl-tRNA(Cys) | intracellular | 6.1.1.16 | Franean1_0366 or Franean1_0653 or MetaCyc_GHPI_373_MONOMER or MetaCyc_GHPI_662_MONOMER or MetaCyc_GHPI_4907_MONOMER | -
MNXR48608_i: glycine:tRNA(Gly) ligase (AMP-forming) | H(+) + diphosphate(3-) + AMP + glycyl-tRNA(Gly) <-> glycine + ATP + tRNA(Gly) | intracellular | 6.1.1.14 | Franean1_2121 or MetaCyc_GHPI_2142_MONOMER | -
MNXR48615_i: L-Serine:tRNA(Ser) ligase (AMP-forming) | H(+) + diphosphate(3-) + AMP + L-seryl-tRNA(Ser) <-> ATP + L-serine + tRNA(Ser) | intracellular | 6.1.1.11 | Franean1_5133 or Franean1_5753 or MetaCyc_GHPI_5149_MONOMER or MetaCyc_GHPI_5780_MONOMER | -
MNXR48613_i: L-Methionine:tRNAMet ligase (AMP-forming) | H(+) + diphosphate(3-) + AMP + Met-tRNA(Met) <-> ATP + L-methionine zwitterion + tRNA(Met) | intracellular | 6.1.1.10 | Franean1_5898 or MetaCyc_GHPI_5925_MONOMER | -
MNXR50045_i: L-Valine:tRNAVal ligase (AMP-forming) | H(+) + diphosphate(3-) + AMP + L-valyl-tRNA(Val) <-> L-valine zwitterion + ATP + tRNA(Val) | intracellular | 6.1.1.9 | Franean1_5200 or MetaCyc_GHPI_5220_MONOMER | -
MNXR39686_i: L-Alanine:tRNA(Ala) ligase (AMP-forming) | H(+) + diphosphate(3-) + AMP + Ala-tRNA(Ala) <-> ATP + L-alanine zwitterion + tRNA(Ala) | intracellular | 6.1.1.7 | Franean1_1694 or MetaCyc_GHPI_1710_MONOMER | -
MNXR55679_i: L-Lysine:tRNALys ligase (AMP-forming) | H(+) + ATP + L-lysinium(1+) + MNXM95609 <-> diphosphate(3-) + AMP + L-lysyl-tRNA(Lys) | intracellular | 6.1.1.6 | Franean1_1547 or Franean1_6411 or MetaCyc_GHPI_6445_MONOMER | -
MNXR48611_i: L-Leucine:tRNA(Leu) ligase (AMP-forming) | H(+) + diphosphate(3-) + AMP + Leu-tRNA(Leu) <-> L-leucine zwitterion + ATP + tRNA(Leu) | intracellular | 6.1.1.4 | Franean1_0829 or MetaCyc_GHPI_841_MONOMER | -
MNXR48616_i: L-Threonine:tRNA(Thr) ligase (AMP-forming) | H(+) + diphosphate(3-) + AMP + L-threonyl-tRNA(Thr) <-> L-threonine zwitterion + ATP + tRNA(Thr) | intracellular | 6.1.1.3 | Franean1_1764 or Franean1_2623 or MetaCyc_GHPI_1783_MONOMER or MetaCyc_GHPI_2645_MONOMER | -
MNXR48617_i: L-Tryptophan -tRNA(Trp) ligase (AMP-forming) | H(+) + diphosphate(3-) + AMP + L-tryptophyl-tRNA(Trp) <-> ATP + tRNA(Trp) + L-tryptophan zwitterion | intracellular | 6.1.1.2 | Franean1_0768 or MetaCyc_GHPI_778_MONOMER | -
MNXR39679_i: L-Tyrosine:tRNA(Tyr) ligase (AMP-forming) | H(+) + diphosphate(3-) + AMP + L-tyrosyl-tRNA(Tyr) <-> ATP + L-tyrosine zwitterion + tRNA(Tyr) | intracellular | 6.1.1.1 | Franean1_5222 or MetaCyc_GHPI_5242_MONOMER | -
MNXR39691_i: L-proline:tRNA(Pro) ligase (AMP-forming) | H(+) + diphosphate(3-) + AMP + L-prolyl-tRNA(Pro) <-> L-proline + ATP + tRNA(Pro) | intracellular | 6.1.1.15 | Franean1_0348 or MetaCyc_GHPI_355_MONOMER | -
MNXR59509_i: L-Glutamate:tRNA(Gln) ligase (AMP-forming) | H(+) + ATP + tRNA(Gln) + L-glutamate <-> diphosphate(3-) + AMP + L-glutamyl-tRNA(Glu) | intracellular | 6.1.1.24 | MetaCyc_GHPI_1700_MONOMER | -
MNXR55425_i: 10-Formyltetrahydrofolate:L-methionyl-tRNA N-formyltransferase | (6S)-5,6,7,8-tetrahydrofolate + N-formylmethionyl-tRNA(fMet) <-> 10-formyltetrahydrofolate(2-) + Met-tRNA(Met) | intracellular | 2.1.2.9 | Franean1_1719 or Franean1_5938 | -

Genes: Franean1_6183, MetaCyc_GHPI_6214_MONOMER, Franean1_1719, Franean1_5938, Franean1_1684, MetaCyc_GHPI_1700_MONOMER, Franean1_5088, MetaCyc_GHPI_5104_MONOMER, Franean1_1194, MetaCyc_GHPI_1212_MONOMER, Franean1_1733, Franean1_1734, MetaCyc_GHPI_1749_MONOMER, MetaCyc_GHPI_1750_MONOMER, Franean1_1004, MetaCyc_GHPI_1018_MONOMER, Franean1_0366, Franean1_0653, MetaCyc_GHPI_373_MONOMER, MetaCyc_GHPI_662_MONOMER, MetaCyc_GHPI_4907_MONOMER, Franean1_2121, MetaCyc_GHPI_2142_MONOMER, Franean1_5926, Franean1_1527, MetaCyc_GHPI_1543_MONOMER, MetaCyc_GHPI_5953_MONOMER, Franean1_5133, Franean1_5753, MetaCyc_GHPI_5149_MONOMER, MetaCyc_GHPI_5780_MONOMER, Franean1_5898, MetaCyc_GHPI_5925_MONOMER, Franean1_5200, MetaCyc_GHPI_5220_MONOMER, Franean1_1694, MetaCyc_GHPI_1710_MONOMER, Franean1_1547, Franean1_6411, MetaCyc_GHPI_6445_MONOMER, Franean1_0829, MetaCyc_GHPI_841_MONOMER, Franean1_1764, Franean1_2623, MetaCyc_GHPI_1783_MONOMER, MetaCyc_GHPI_2645_MONOMER, Franean1_0768, MetaCyc_GHPI_778_MONOMER, Franean1_5222, MetaCyc_GHPI_5242_MONOMER, Franean1_0348, MetaCyc_GHPI_355_MONOMER, Franean1_0675, Franean1_1084, Franean1_1085, Franean1_1087, Franean1_3156, MetaCyc_GHPI_1101_MONOMER, MetaCyc_GHPI_1102_MONOMER, MetaCyc_GHPI_1104_MONOMER